Organism: Xylanimonas protaetiae. Proteins placed by automatic annotation (unreviewed entries).

Sub-pathway: XMP from IMP
Step 1 of 1: IMP dehydrogenase (EC 1.1.1.205). Genes: guaB (ET471_08905, A0A4P6F5U5)
  IMP + NAD(+) + H2O = XMP + NADH + H(+) [RHEA:11708]

Pathway: XMP biosynthesis via de novo pathway (purine metabolism) in Xylanimonas protaetiae.
